Organism: Aegilops tauschii
Source: MapMan bin assignment (PLAZA 5.0)

Genes assigned to this bin (1):
- AET1Gv20145100

MapMan bin: Cytoskeleton organisation > microtubular network > microtubule dynamics > microtubule (MT) plus-end-tracking > MT plus-end-tracking protein (GPT)
Identifier: 20.1.5.1.2
Parent bin: Cytoskeleton organisation > microtubular network > microtubule dynamics > microtubule (MT) plus-end-tracking
